UDP-alpha-D-xylose biosynthesis in Penicillium camemberti FM 013

Class: Nucleotide-sugar biosynthesis. Proteins placed by automatic annotation (unreviewed entries).

Sub-pathway: UDP-alpha-D-xylose from UDP-alpha-D-glucuronate
Step 1 of 1: UDP-glucuronate decarboxylase (EC 4.1.1.35). Genes: PCAMFM013_S024g000026 (A0A0G4PNP8)
  UDP-alpha-D-glucuronate + H(+) = UDP-alpha-D-xylose + CO2 [RHEA:23916]
